Glutathione biosynthesis in Rhinolophus ferrumequinum

Class: Sulfur metabolism. Proteins placed by automatic annotation (unreviewed entries).

Sub-pathway: glutathione from L-cysteine and L-glutamate
Step 1 of 2: glutamate--cysteine ligase (EC 6.3.2.2). Genes: GCLC (A0A671EZ87)
  L-cysteine + L-glutamate + ATP = gamma-L-glutamyl-L-cysteine + ADP + phosphate + H(+) [RHEA:13285]
Step 2 of 2: glutathione synthase (EC 6.3.2.3). Genes: GSS (A0A671E9B2)
  gamma-L-glutamyl-L-cysteine + glycine + ATP = glutathione + ADP + phosphate + H(+) [RHEA:13557]

Not placed at a step:
Other members. Genes: GCLM (A0A671EKM5)
